A KEGG organism pathway
Organism: Pedobacter terrestris AW1-32
Projected from a reference pathway through KEGG orthologs, so not all of it need apply to this organism.
Only part of this genome's gene assignments is listed here.

Reactions
- L-Aspartate => beta-Alanine. L-Aspartate <=> beta-Alanine + CO2 (R00489, EC 4.1.1.11). Catalysed by aspartate 1-decarboxylase: panD (ACJVDH_00805).

Name of this pathway: beta-Alanine metabolism - Pedobacter terrestris AW1-32
KEGG pathway peda00410
Class: Metabolism > Metabolism of other amino acids
